Clusters of the STRING functional association network
Organism: Zunongwangia profunda SM-A87

Mixed, incl. YqgF/RNase H-like domain, and Chromosome: alaS, ZPR_RS06260, ZPR_RS10380, ZPR_RS10385, ZPR_RS11650, ZPR_RS11975, ZPR_RS11980, ZPR_RS11990, ZPR_RS11995, ZPR_RS12000, ZPR_RS12940, ZPR_RS14040, ruvX, ZPR_RS18715, ZPR_RS21195, ZPR_RS21680, ZPR_RS21825
Mixed, incl. Transposition, and DDE transposase sub-family: ZPR_RS02085, ZPR_0435, ZPR_RS02090, ZPR_0437, ZPR_RS23620, ZPR_RS23625, ZPR_RS02110, ZPR_RS05185, ZPR_RS23350, ZPR_RS05195, ZPR_RS05200, ltrA, tnpC, ZPR_1305, ZPR_RS06245, ZPR_RS06250, ZPR_RS06255, ZPR_RS06265, istA, istB, ZPR_1449, ZPR_RS06910, ZPR_1451, ZPR_RS07175, ZPR_1509, ZPR_RS22915, ZPR_RS23360, ZPR_RS07205, ZPR_RS22465, ZPR_RS07220, ZPR_1517, ZPR_RS23680, ZPR_RS23685, ZPR_RS07230, sbnA, ZPR_2191, ZPR_RS15265, ZPR_RS23735, ZPR_3416, ZPR_RS16180, tnpB, tnpA, ZPR_RS18805, ZPR_RS18810, ZPR_RS18815, ZPR_RS18830, ZPR_3986, ZPR_RS18855, ZPR_RS18860, ZPR_RS18865, ZPR_RS18870, ZPR_3992, ZPR_RS18885, ZPR_RS18890, ZPR_RS23490, ZPR_RS18895, ZPR_RS18900, ZPR_RS18905
Mixed, incl. Transposition, and DDE transposase sub-family: ltrA, tnpC, ZPR_1305, ZPR_RS06245, ZPR_RS06250, ZPR_RS06255, ZPR_RS06265, istA, istB, ZPR_1449, ZPR_RS06910, ZPR_1451, ZPR_RS07175, ZPR_1509, ZPR_RS22915, ZPR_RS23360, ZPR_RS07205, ZPR_RS22465, ZPR_RS07220, ZPR_1517, ZPR_RS23680, ZPR_RS23685, ZPR_RS07230, ZPR_RS15265, ZPR_RS23735, ZPR_3416, ZPR_RS16180, tnpB, tnpA, ZPR_RS18805, ZPR_RS18810, ZPR_RS18815, ZPR_RS18830, ZPR_3986, ZPR_RS18855, ZPR_RS18860, ZPR_RS18865, ZPR_RS18870, ZPR_3992, ZPR_RS18885, ZPR_RS18890, ZPR_RS23490, ZPR_RS18895, ZPR_RS18900, ZPR_RS18905
Mixed, incl. DDE transposase sub-family, and Transposase activity: tnpC, ZPR_1449, ZPR_RS06910, ZPR_1451, ZPR_RS07175, ZPR_1509, ZPR_RS22915, ZPR_RS23360, ZPR_3416, ZPR_RS16180, tnpB, tnpA, ZPR_RS18805, ZPR_RS18810, ZPR_RS18815, ltrA, ZPR_RS18830, ZPR_3986, ZPR_RS18855, ZPR_RS18860, ZPR_RS18865, ZPR_RS18870, ZPR_3992, ZPR_RS18885, ZPR_RS18890, ZPR_RS23490, ZPR_RS18895, ZPR_RS18900, ZPR_RS18905
Mixed, incl. DDE transposase sub-family, and Transposase IS66, Orf2: tnpC, ZPR_1449, ZPR_RS06910, ZPR_1451, ZPR_RS07175, ZPR_1509, ZPR_RS22915, ZPR_RS23360, ZPR_3416, ZPR_RS16180, tnpB, tnpA, ZPR_RS18805, ZPR_RS18810, ZPR_RS18815, ltrA, ZPR_RS18830, ZPR_3986
Mixed, incl. DDE transposase sub-family, and Transposase activity: tnpC, ZPR_1449, ZPR_RS06910, ZPR_1451, ZPR_RS07175, ZPR_1509, ZPR_RS22915, ZPR_RS23360, ZPR_RS18805, ZPR_RS18810, ZPR_RS18815, ltrA, ZPR_RS18830, tnpB, tnpA, ZPR_3986
Mixed, incl. DDE transposase sub-family, and Transposase IS66, Orf2: tnpC, ZPR_RS07175, ZPR_1509, ZPR_RS22915, ZPR_RS23360, ltrA, ZPR_RS18830, tnpB, tnpA, ZPR_3986
DDE transposase sub-family, and Transposase IS66, Orf2: tnpC, ZPR_RS18830, tnpB, tnpA, ZPR_3986
Mostly uncharacterized, incl. DJ-1/PfpI, and ANK repeat: alaS, ZPR_RS06260, ZPR_RS10380, ZPR_RS10385, ZPR_RS11650, ZPR_RS12940, ZPR_RS14040, ZPR_RS18715, ZPR_RS21195, ZPR_RS21680, ZPR_RS21825
Mixed, incl. Glyoxalase/Bleomycin resistance protein/Dioxygenase superfamily, and RNA-directed DNA polymerase: ZPR_RS07175, ZPR_1509, ZPR_RS22915, ZPR_RS23360, ltrA
Mixed, incl. Transposase IS66, Orf2, and IS66 C-terminal element: ZPR_3416, ZPR_RS16180, tnpC, tnpB, tnpA
Mixed, incl. ANK repeat, and SIR2-like domain: alaS, ZPR_RS06260, ZPR_RS18715, ZPR_RS21195, ZPR_RS21825
Mostly uncharacterized, incl. Lipid degradation, and HTH-like domain: ZPR_RS18855, ZPR_RS18860, ZPR_RS18865, ZPR_RS18870, ZPR_3992, ZPR_RS18885, ZPR_RS18890, ZPR_RS23490, ZPR_RS18895, ZPR_RS18900, ZPR_RS18905
Mixed, incl. HTH-like domain, and Transposase: ZPR_RS18870, ZPR_3992, ZPR_RS18885, ZPR_RS18890, ZPR_RS23490
Mixed, incl. IstB-like ATP-binding protein, and Group II intron, maturase-specific domain: ltrA, ZPR_1305, ZPR_RS06245, ZPR_RS06250, ZPR_RS06255, ZPR_RS06265, istA, istB, ZPR_RS07205, ZPR_RS22465, ZPR_RS07220, ZPR_1517, ZPR_RS23680, ZPR_RS23685, ZPR_RS07230, ZPR_RS15265, ZPR_RS23735
Mixed, incl. IstB-like ATP-binding protein, and DDE transposase retroviral integrase sub-family: ZPR_RS06265, istA, istB, ZPR_RS07205, ZPR_RS22465, ZPR_RS07220, ZPR_1517, ZPR_RS23680, ZPR_RS23685, ZPR_RS07230, ZPR_RS15265, ZPR_RS23735, ltrA
Mixed, incl. IstB-like ATP-binding protein, and Protein of unknown function DUF4238: ZPR_RS07205, ZPR_RS22465, ZPR_RS07220, ZPR_1517, ZPR_RS23680, ZPR_RS23685, ZPR_RS07230
Mixed, incl. Transposase sub-family, and IstB-like ATP-binding protein: ZPR_RS06265, istA, istB, ZPR_RS15265, ZPR_RS23735, ltrA
Mixed, incl. Group II intron, maturase-specific domain: ltrA, ZPR_1305, ZPR_RS06245, ZPR_RS06250, ZPR_RS06255
Mostly uncharacterized, incl. FAD-NAD(P)-binding, and Protein glycosylation: ZPR_RS02085, ZPR_0435, ZPR_RS02090, ZPR_0437, ZPR_RS23620, ZPR_RS23625, ZPR_RS02110, ZPR_RS05185, ZPR_RS23350, ZPR_RS05195, ZPR_RS05200, sbnA, ZPR_2191
Mixed, incl. Rhs repeat-associated core, and Transposase: ZPR_RS02085, ZPR_0435, ZPR_RS02090, ZPR_0437, ZPR_RS23620, ZPR_RS23625, ZPR_RS02110
Mixed, incl. FAD-NAD(P)-binding, and Protein glycosylation: ZPR_RS05185, ZPR_RS23350, ZPR_RS05195, ZPR_RS05200, sbnA, ZPR_2191
Mixed, incl. DNA integration, and Penicillin binding: ZPR_RS23840, ZPR_RS22845, ZPR_0988, ZPR_RS11210, ZPR_RS23415, ZPR_RS11230, ZPR_RS11260, ZPR_RS11270, ZPR_RS23705, ZPR_RS11280, ZPR_2374, ZPR_RS11290, ZPR_3278, ZPR_RS23450, ZPR_3280, ZPR_3281, ZPR_RS15540, ZPR_3321, ZPR_3322, ZPR_3354, ZPR_3355, ZPR_3356
HTH-like domain, and Transposase IS3/IS911family: ZPR_3278, ZPR_RS23450, ZPR_3280, ZPR_3281, ZPR_RS15540, ZPR_3321, ZPR_3322, ZPR_3354, ZPR_3355, ZPR_3356
HTH-like domain, and Transposase IS3/IS911family: ZPR_3321, ZPR_3322, ZPR_3354, ZPR_3355, ZPR_3356
Mixed, incl. HTH-like domain, and Transposase: ZPR_3278, ZPR_RS23450, ZPR_3280, ZPR_3281, ZPR_RS15540
Mixed, incl. Alanine catabolic process, and dGTP catabolic process: ZPR_RS11210, ZPR_RS23415, ZPR_RS11230, ZPR_RS11260, ZPR_RS11270, ZPR_RS23705
C4-dicarboxylate transport, and TRAP transporter solute receptor DctP: ZPR_RS13995, ZPR_RS14000, ZPR_RS14005, ZPR_RS14350, ZPR_RS14355, ZPR_RS14360
Mostly uncharacterized, incl. Transposase activity: ZPR_RS14230, ZPR_3006, ZPR_3007, ZPR_3008, ZPR_RS14240, ZPR_RS14245, ZPR_RS14250
Mixed, incl. RecQ zinc-binding, and RNA 5-end processing: ZPR_RS11975, ZPR_RS11980, ZPR_RS11990, ZPR_RS11995, ZPR_RS12000, ruvX
Transposition: ZPR_RS06310, ZPR_RS06315, ZPR_1322, ZPR_RS16500, ZPR_RS16520
Mostly uncharacterized, incl. Peptidase M23: ZPR_2663, ZPR_2664, ZPR_RS12645, ZPR_RS23250, ZPR_2667, ZPR_RS12655, ZPR_RS23425, ZPR_RS12660, ZPR_RS12665, ZPR_RS12670, ZPR_RS12675, ZPR_RS12680, ZPR_RS12685, ZPR_RS12695
Uncharacterized: ZPR_RS12665, ZPR_RS12670, ZPR_RS12675, ZPR_RS12680, ZPR_RS12685
Uncharacterized: ZPR_2663, ZPR_2664, ZPR_RS12645, ZPR_RS23250, ZPR_2667, ZPR_RS12655
Mixed, incl. tRNA threonylcarbamoyladenosine modification, and Alpha/beta knot methyltransferases: tsaB, tsaE, mgsA, tsaD, ZPR_RS13065, ZPR_RS13070, ZPR_RS13075, ZPR_RS13080, ZPR_RS13085, ZPR_RS13090, ZPR_RS14705, ZPR_RS14710, ZPR_RS14715
Uncharacterized: ZPR_RS10335, ZPR_RS23865, ZPR_2177, ZPR_2178, ZPR_2179
Mixed, incl. AI-2E family transporter, and Triterpenoid metabolic process: ZPR_RS13065, ZPR_RS13070, ZPR_RS13075, ZPR_RS13080, ZPR_RS13085
Citrate cycle (TCA cycle), and Nitrogen metabolism: gdhA, ZPR_RS01125, ZPR_RS01130, ZPR_RS01135, ZPR_RS02820, gcvH, murI, aceE, ZPR_RS03040, lpdA, lipB, ZPR_RS04185, ZPR_RS04445, mqo, glyA, ZPR_RS05915, ZPR_RS06480, ZPR_RS06485, ZPR_RS06490, sucC, ZPR_RS08195, ZPR_RS10480, fumC, sucD, gcvT, ZPR_RS12350, ZPR_RS12760, ZPR_RS12780, ZPR_RS14635, ZPR_RS14970, ZPR_RS14975, ZPR_RS17060, ZPR_RS17320, lipA, glsA, mdh, ZPR_RS18195, gcvP, ZPR_RS18575, pdhA, gltB, ZPR_RS18655, odhB, ZPR_RS21565
Citrate cycle (TCA cycle), and Nitrogen metabolism: gdhA, gcvH, murI, aceE, ZPR_RS03040, lpdA, lipB, ZPR_RS04445, glyA, ZPR_RS05915, ZPR_RS08195, ZPR_RS10480, gcvT, ZPR_RS12780, ZPR_RS14970, ZPR_RS14975, ZPR_RS17320, lipA, glsA, gcvP, ZPR_RS18575, pdhA, gltB, ZPR_RS18655, odhB, ZPR_RS21565
Citrate cycle (TCA cycle): aceE, ZPR_RS03040, lpdA, ZPR_RS05915, ZPR_RS08195, ZPR_RS12780, ZPR_RS17320, ZPR_RS18575, pdhA, odhB, ZPR_RS21565
